Organism: Pseudomonas brassicae. Proteins placed by automatic annotation (unreviewed entries).

Member: acyl phosphate:glycerol-3-phosphate acyltransferase (EC 2.3.1.275). Genes: plsY (G3436_13530, A0A6B3NRF5)
  an acyl phosphate + sn-glycerol 3-phosphate = a 1-acyl-sn-glycero-3-phosphate + phosphate [RHEA:34075]
Member: phosphate acyltransferase (EC 2.3.1.274). Genes: plsX (G3436_16085, A0A6B3NY40)
  a fatty acyl-[ACP] + phosphate = an acyl phosphate + holo-[ACP] [RHEA:42292]

Pathway: phospholipid metabolism (lipid metabolism) in Pseudomonas brassicae.
